Organism: Kangiella koreensis DSM 16069, genome GCF_000024085.1 (Gammaproteobacteria); 4 of 11 orthologous groups of one pathway present.

- SsnA, Cytosine deaminase (COG0402; EC 3.5.4.1): KKOR_RS04470 (WP_012800825.1, 444 aa), KKOR_RS07655 (WP_012801453.1, 469 aa)
- DeoA, Thymidine phosphorylase (COG0213; EC 2.4.2.4): KKOR_RS06555 (WP_012801240.1, 510 aa), KKOR_RS06805 (WP_012801291.1, 504 aa)
- NrdB, Ribonucleotide reductase beta subunit (COG0208; EC 1.17.4.1): KKOR_RS08765 (WP_015780765.1, 421 aa)
- NrdA, Ribonucleotide reductase alpha subunit (COG0209; EC 1.17.4.1): KKOR_RS08760 (WP_015780764.1, 957 aa)
Not found in this genome: Cdd (COG0295), Upp (COG0035), PyrR (COG2065), Udk (COG0572), Tdk (COG1435), Udp (COG2820), URH1 (COG1957)

Pathway or system: Pyrimidine salvage.
